Prephenate biosynthesis in Paenibacillus pini JCM 16418

Class: Metabolic intermediate biosynthesis. Proteins placed by automatic annotation (unreviewed entries).

Sub-pathway: prephenate from chorismate
Step 1 of 1: chorismate mutase (EC 5.4.99.5). Genes: JCM16418_3183 (W7YDU3)
  chorismate = prephenate [RHEA:13897]
